One subsystem of AGORA2 Ureaplasma urealyticum serovar 5 str ATCC 27817, a genome-scale metabolic model of Ureaplasma urealyticum serovar 5 str ATCC 27817, version 2.01: 3 reactions and 3 genes.

1. S-adenosylhomocysteine nucleosidase reversible, EC 3.2.2.9
   S-Adenosyl-L-homocysteine + H2O <=> Adenine + S-Ribosyl-L-homocysteine  (cytosol)
   Genes: UUR5_RS03100 and UUR5_RS03100

2. L-methionine-S-oxide reductase, reversible, EC 1.8.4.13, 1.8.4.14
   L-Methionine Sulfoxide + Reduced thioredoxin <=> H2O + L-methionine + Oxidized thioredoxin  (cytosol)
   Genes: UUR5_RS02710

3. Methionine Adenosyltransferase, EC 2.5.1.6
   ATP + H2O + L-methionine => S-Adenosyl-L-methionine + phosphate + Diphosphate  (cytosol)
   Genes: UUR5_RS01775

Genes: UUR5_RS03100, UUR5_RS01775, UUR5_RS02710

Subsystem: Methionine and cysteine metabolism